MapMan bin: Vesicle trafficking > endocytic trafficking > ESCRT-mediated sorting > ESCRT-II complex > component VPS22
Species: Malus domestica
Database: MapMan bin assignment (PLAZA 5.0)
Identifier: 22.4.1.2.1
Parent bin: Vesicle trafficking > endocytic trafficking > ESCRT-mediated sorting > ESCRT-II complex

Genes assigned to this bin (2):
- MD03G1205400
- MD11G1221300
